Coenzyme F0 biosynthesis in Mycobacterium basiliense

Class: Cofactor biosynthesis. Proteins placed by automatic annotation (unreviewed entries).

Member: 5-amino-6-(D-ribitylamino)uracil--L-tyrosine 4-hydroxyphenyl transferase (EC 2.5.1.147); 7,8-didemethyl-8-hydroxy-5-deazariboflavin synthase (EC 4.3.1.32). Genes: MB901379_03732 (A0A447GIC2)
  5-amino-6-(D-ribitylamino)uracil + L-tyrosine + S-adenosyl-L-methionine = 5-amino-5-(4-hydroxybenzyl)-6-(D-ribitylimino)-5,6-dihydrouracil + 2-iminoacetate + 5'-deoxyadenosine + L-methionine + H(+) [RHEA:55200]
  5-amino-5-(4-hydroxybenzyl)-6-(D-ribitylimino)-5,6-dihydrouracil + S-adenosyl-L-methionine = 7,8-didemethyl-8-hydroxy-5-deazariboflavin + 5'-deoxyadenosine + L-methionine + NH4(+) + H(+) [RHEA:55204]
